Organism: Spirodela polyrhiza
Source: MapMan bin assignment (MapMan store resource 545)

Genes assigned to this bin (2):
- spipo3g0070300
- spipo6g0031100

MapMan bin: Cellular respiration > pyruvate oxidation > mitochondrial pyruvate dehydrogenase complex > regulation > pyruvate dehydrogenase kinase
Identifier: 2.2.1.4.1
Parent bin: Cellular respiration > pyruvate oxidation > mitochondrial pyruvate dehydrogenase complex > regulation
